Peptidoglycan biosynthesis in Pseudomonas reidholzensis

Class: Cell wall biogenesis. Proteins placed by automatic annotation (unreviewed entries).

Member: D-alanine--D-alanine ligase (EC 6.3.2.4). Genes: ddl (CCOS865_03654, A0A383RWW1)
  2 D-alanine + ATP = D-alanyl-D-alanine + ADP + phosphate + H(+) [RHEA:11224]
Member: UDP-N-acetylmuramate dehydrogenase (EC 1.3.1.98). Genes: murB (CCOS865_04303, A0A383RZ38)
  UDP-N-acetyl-alpha-D-muramate + NADP(+) = UDP-N-acetyl-3-O-(1-carboxyvinyl)-alpha-D-glucosamine + NADPH + H(+) [RHEA:12248]
Member: glutamate racemase (EC 5.1.1.3). Genes: murI (CCOS865_04850, A0A383S0P3)
  L-glutamate = D-glutamate [RHEA:12813]
Member: UDP-N-acetylmuramoyl-L-alanine--D-glutamate ligase (EC 6.3.2.9). Genes: murD (CCOS865_03650, A0A383RY72)
  UDP-N-acetyl-alpha-D-muramoyl-L-alanine + D-glutamate + ATP = UDP-N-acetyl-alpha-D-muramoyl-L-alanyl-D-glutamate + ADP + phosphate + H(+) [RHEA:16429]
Member: UDP-N-acetylglucosamine 1-carboxyvinyltransferase (EC 2.5.1.7). Genes: murA (CCOS865_04711, A0A383S133)
  phosphoenolpyruvate + UDP-N-acetyl-alpha-D-glucosamine = UDP-N-acetyl-3-O-(1-carboxyvinyl)-alpha-D-glucosamine + phosphate [RHEA:18681]
Member: UDP-N-acetylmuramate--L-alanine ligase (EC 6.3.2.8). Genes: murC (CCOS865_03653, A0A383RXL3)
  UDP-N-acetyl-alpha-D-muramate + L-alanine + ATP = UDP-N-acetyl-alpha-D-muramoyl-L-alanine + ADP + phosphate + H(+) [RHEA:23372]
Member: UDP-N-acetylmuramoyl-L-alanyl-D-glutamate--2,6-diaminopimelate ligase (EC 6.3.2.13); UDP-N-acetylmuramoyl-tripeptide--D-alanyl-D-alanine ligase (EC 6.3.2.10). Genes: murE (CCOS865_03648, A0A383RWE7)
  UDP-N-acetyl-alpha-D-muramoyl-L-alanyl-D-glutamate + meso-2,6-diaminopimelate + ATP = UDP-N-acetyl-alpha-D-muramoyl-L-alanyl-gamma-D-glutamyl-meso-2,6-diaminopimelate + ADP + phosphate + H(+) [RHEA:23676]
  D-alanyl-D-alanine + UDP-N-acetyl-alpha-D-muramoyl-L-alanyl-gamma-D-glutamyl-meso-2,6-diaminopimelate + ATP = UDP-N-acetyl-alpha-D-muramoyl-L-alanyl-gamma-D-glutamyl-meso-2,6-diaminopimeloyl-D-alanyl-D-alanine + ADP + phosphate + H(+) [RHEA:28374]
Member: peptidoglycan glycosyltransferase (EC 2.4.99.28). Genes: mrcB (CCOS865_00611, A0A383RNA2), mrdB (CCOS865_00741, A0A383RND5), ftsW (CCOS865_03651, A0A383RWH8), mtgA (CCOS865_05273, A0A383S127), pbpC (CCOS865_05045, A0A383S165), mrcA (CCOS865_05297, A0A383S1W5)
  [GlcNAc-(1->4)-Mur2Ac(oyl-L-Ala-gamma-D-Glu-L-Lys-D-Ala-D-Ala)](n)-di-trans,octa-cis-undecaprenyl diphosphate + beta-D-GlcNAc-(1->4)-Mur2Ac(oyl-L-Ala-gamma-D-Glu-L-Lys-D-Ala-D-Ala)-di-trans,octa-cis-undecaprenyl diphosphate = [GlcNAc-(1->4)-Mur2Ac(oyl-L-Ala-gamma-D-Glu-L-Lys-D-Ala-D-Ala)](n+1)-di-trans,octa-cis-undecaprenyl diphosphate + di-trans,octa-cis-undecaprenyl diphosphate + H(+) [RHEA:23708]
Member: phospho-N-acetylmuramoyl-pentapeptide-transferase (EC 2.7.8.13). Genes: mraY (CCOS865_03649, A0A383RWC2)
  UDP-N-acetyl-alpha-D-muramoyl-L-alanyl-gamma-D-glutamyl-meso-2,6-diaminopimeloyl-D-alanyl-D-alanine + di-trans,octa-cis-undecaprenyl phosphate = di-trans,octa-cis-undecaprenyl diphospho-N-acetyl-alpha-D-muramoyl-L-alanyl-D-glutamyl-meso-2,6-diaminopimeloyl-D-alanyl-D-alanine + UMP [RHEA:28386]
Member: undecaprenyldiphospho-muramoylpentapeptide beta-N-acetylglucosaminyltransferase (EC 2.4.1.227). Genes: murG (CCOS865_03652, A0A383RX78)
  di-trans,octa-cis-undecaprenyl diphospho-N-acetyl-alpha-D-muramoyl-L-alanyl-D-glutamyl-meso-2,6-diaminopimeloyl-D-alanyl-D-alanine + UDP-N-acetyl-alpha-D-glucosamine = di-trans,octa-cis-undecaprenyl diphospho-[N-acetyl-alpha-D-glucosaminyl-(1->4)]-N-acetyl-alpha-D-muramoyl-L-alanyl-D-glutamyl-meso-2,6-diaminopimeloyl-D-alanyl-D-alanine + UDP + H(+) [RHEA:31227]
Other members. Genes: dacC (CCOS865_00738, A0A383RN67), murJ (CCOS865_00865, A0A383RNJ4), mrdA (CCOS865_00742, A0A383RP27), ycfS (CCOS865_01937, A0A383RRI7), CCOS865_01775 (A0A383RSW7), mrdA (CCOS865_02717, A0A383RTQ2), ftsI (CCOS865_03647, A0A383RYA6), yafK (CCOS865_04543, A0A383S0U0)
